A KEGG organism pathway
Organism: Littorina saxatilis (Eukaryotes > Animals > other Protostomes > Mollusks)
The steps and any description are KEGG's general ones. This genome's genes are matched to them by orthology.
Only part of this genome's gene assignments is listed here.

Reactions
* L-Cysteine => 3-Sulfino-L-alanine. L-Cysteine + Oxygen <=> 3-Sulfino-L-alanine (R00893, EC 1.13.11.20). Catalysed by cysteine dioxygenase: 138956654.
* L-Cysteate => Taurine. L-Cysteate <=> Taurine + CO2 (R01682, EC 4.1.1.15). Catalysed by glutamate decarboxylase: 138947190.
* Taurine => 5-L-Glutamyl-taurine. (5-L-Glutamyl)-peptide + Taurine <=> Peptide + 5-L-Glutamyl-taurine (R01687, EC 2.3.2.2). Catalysed by gamma-glutamyltranspeptidase / glutathione hydrolase: 138958027; gamma-glutamyltranspeptidase / glutathione hydrolase / leukotriene-C4 hydrolase: 138956628, 138973668, 138975465, 138980286.
* 3-Sulfino-L-alanine => Hypotaurine. 3-Sulfino-L-alanine <=> Hypotaurine + CO2 (R02466, EC 4.1.1.15). Catalysed by glutamate decarboxylase: 138947190.
* Cysteamine => Hypotaurine. Cysteamine + Oxygen <=> Hypotaurine (R02467, EC 1.13.11.19). Catalysed by cysteamine dioxygenase: 138982622.

This pathway is Taurine and hypotaurine metabolism - Littorina saxatilis.
KEGG pathway lsax00430
Class: Metabolism > Metabolism of other amino acids
